Organism: Setaria italica
Source: MapMan bin assignment (PLAZA 5.0)

Genes assigned to this bin (1):
- Seita.2G261100

MapMan bin: Cell wall organisation > hemicellulose > heteromannan > biosynthesis > mannan biosynthesis accessory protein
Identifier: 21.2.3.1.2
Parent bin: Cell wall organisation > hemicellulose > heteromannan > biosynthesis
